A KEGG organism pathway
Organism: Bradyrhizobium quebecense (Prokaryotes > Bacteria > Alphaproteobacteria > Bradyrhizobium)
The steps and any description are KEGG's general ones. This genome's genes are matched to them by orthology.

## Genes
  J4P68_0018145: RNA pyrophosphohydrolase [K08311; EC 3.6.1.-]
  J4P68_0018150: RNA pyrophosphohydrolase [K08311; EC 3.6.1.-]
  J4P68_0038065: Rne/Rng family ribonuclease [K08300; EC 3.1.26.12]
  eno (J4P68_0000595): phosphopyruvate hydratase [K01689; EC 4.2.1.11]
  pnp (J4P68_0020090): polyribonucleotide nucleotidyltransferase [K00962; EC 2.7.7.8]
  J4P68_0023345: DEAD/DEAH box helicase [K11927; EC 5.6.2.7]
  rnr (J4P68_0002135): ribonuclease R [K12573; EC 3.1.13.1]
  J4P68_0015270: DEAD/DEAH box helicase [K05592; EC 5.6.2.7]
  recQ (J4P68_0017170): DNA helicase RecQ [K03654; EC 5.6.2.4]
  rho (J4P68_0019300): transcription termination factor Rho [K03628]
  J4P68_0001015: ribonuclease J [K12574; EC 3.1.-.-]
  dnaK (J4P68_0019495): molecular chaperone DnaK [K04043]
  groL (J4P68_0004925): chaperonin GroEL [K04077; EC 5.6.1.7]
  groL (J4P68_0012135): chaperonin GroEL [K04077; EC 5.6.1.7]
  J4P68_0027330: molecular chaperone GroEL [K04077; EC 5.6.1.7]
  groL (J4P68_0034635): chaperonin GroEL [K04077; EC 5.6.1.7]
  hfq (J4P68_0039645): RNA chaperone Hfq [K03666]
  J4P68_0037295: RNA degradosome polyphosphate kinase [K00937; EC 2.7.4.1]
  ppk2 (J4P68_0011200): polyphosphate kinase 2 [K22468; EC 2.7.4.34]
  ppk2 (J4P68_0031225): polyphosphate kinase 2 [K22468; EC 2.7.4.34]
  J4P68_0029085: CCA tRNA nucleotidyltransferase [K00970; EC 2.7.7.19]

The pathway described above: RNA degradation - Bradyrhizobium quebecense
KEGG pathway bqb03018
Class: Genetic Information Processing > Folding, sorting and degradation
